(S)-allantoin degradation in Paraburkholderia sprentiae WSM5005

Class: Nitrogen metabolism. Proteins placed by automatic annotation (unreviewed entries).

Sub-pathway: (S)-ureidoglycolate from allantoate (aminidohydrolase route)
Step 1 of 1: allantoicase (EC 3.5.3.4). Genes: alc (BJG93_03790, A0A1I9YE78), alc (BJG93_15395, A0A1I9YJZ0)
  allantoate + H2O = (S)-ureidoglycolate + urea [RHEA:11016]

Not placed at a step:
Member: ureidoglycolate lyase (EC 4.3.2.3). Genes: allA (BJG93_03795, A0A1I9YE79), allA (BJG93_15400, A0A1I9YJZ1)
  (S)-ureidoglycolate = urea + glyoxylate [RHEA:11304]
